One subsystem of EMBL GEMs Mycoplasma yeatsii GM274B, a genome-scale metabolic model of Mycoplasma yeatsii GM274B: 4 reactions and 3 genes.
The model file names no subsystems; reactions are grouped by the subsystem or pathway that their identifiers have in BiGG, VMH, KEGG or MetaCyc, so a group may be only a fragment of its pathway.

- DCMP + H+ + H2O <-> DUMP + Ammonium in the cytosol. DCMP deaminase (EC 3.5.4.12), encoded by WP_042733394.1.
- CTP + H+ + H2O -> Ammonium + UTP in the cytosol. DCTP deaminase (EC 3.5.4.13), no gene assigned.
- Cytosine + Alpha-D-Ribose 1-phosphate -> Cytidine + Phosphate in the cytosol. Pyrimidine-nucleoside phosphorylase (cytosine) (EC 2.4.2.2), encoded by WP_042733542.1.
- ITP + Uridine -> H+ + IDP + UMP in the cytosol. Uridine kinase (ITP:Uridine) (EC 2.7.1.48), encoded by WP_004427120.1.

Subsystem: Pyrimidine metabolism